Organism: Roseivivax lentus. Proteins placed by automatic annotation (unreviewed entries).

Sub-pathway: S-adenosyl-L-methionine from L-methionine
Step 1 of 1: methionine adenosyltransferase (EC 2.5.1.6). Genes: metK (SAMN05421759_11818, A0A1N7PP93)
  L-methionine + ATP + H2O = S-adenosyl-L-methionine + phosphate + diphosphate [RHEA:21080]

Pathway: S-adenosyl-L-methionine biosynthesis (amino-acid biosynthesis) in Roseivivax lentus.
